Riboflavin biosynthesis in Gemmata massiliana

Class: Cofactor biosynthesis. Proteins placed by automatic annotation (unreviewed entries).

Sub-pathway: 2-hydroxy-3-oxobutyl phosphate from D-ribulose 5-phosphate
Step 1 of 1: 3,4-dihydroxy-2-butanone-4-phosphate synthase (EC 4.1.99.12); GTP cyclohydrolase II (EC 3.5.4.25). Genes: ribBA (SOIL9_53990, A0A6P2CVX5)
  D-ribulose 5-phosphate = (2S)-2-hydroxy-3-oxobutyl phosphate + formate + H(+) [RHEA:18457]
  GTP + 4 H2O = 2,5-diamino-6-hydroxy-4-(5-phosphoribosylamino)-pyrimidine + formate + 2 phosphate + 3 H(+) [RHEA:23704]

Sub-pathway: 5-amino-6-(D-ribitylamino)uracil from GTP
Step 2 of 4: diaminohydroxyphosphoribosylaminopyrimidine deaminase (EC 3.5.4.26); 5-amino-6-(5-phosphoribosylamino)uracil reductase (EC 1.1.1.193). Genes: SOIL9_85160 (A0A6P2DFA3)
  2,5-diamino-6-hydroxy-4-(5-phosphoribosylamino)-pyrimidine + H2O + H(+) = 5-amino-6-(5-phospho-D-ribosylamino)uracil + NH4(+) [RHEA:21868]
  5-amino-6-(5-phospho-D-ribitylamino)uracil + NADP(+) = 5-amino-6-(5-phospho-D-ribosylamino)uracil + NADPH + H(+) [RHEA:17845]

Sub-pathway: riboflavin from 2-hydroxy-3-oxobutyl phosphate and 5-amino-6-(D-ribitylamino)uracil
Step 1 of 2: 6,7-dimethyl-8-ribityllumazine synthase (EC 2.5.1.78). Genes: ribH (SOIL9_21550, A0A6P2D343)
  (2S)-2-hydroxy-3-oxobutyl phosphate + 5-amino-6-(D-ribitylamino)uracil = 6,7-dimethyl-8-(1-D-ribityl)lumazine + phosphate + 2 H2O + H(+) [RHEA:26152]
